AMP biosynthesis via de novo pathway in Streptomyces harbinensis

Class: Purine metabolism. Proteins placed by automatic annotation (unreviewed entries).

Sub-pathway: AMP from IMP
Step 1 of 2: adenylosuccinate synthase (EC 6.3.4.4). Genes: purA (SAMN05444716_10478, A0A1I6SQD8)
  IMP + L-aspartate + GTP = N(6)-(1,2-dicarboxyethyl)-AMP + GDP + phosphate + 2 H(+) [RHEA:15753]
Step 2 of 2: adenylosuccinate lyase (EC 4.3.2.2). Genes: SAMN05444716_102539 (A0A1I6QZF9)
  (2S)-2-[5-amino-1-(5-phospho-beta-D-ribosyl)imidazole-4-carboxamido]succinate = 5-amino-1-(5-phospho-beta-D-ribosyl)imidazole-4-carboxamide + fumarate [RHEA:23920]
  N(6)-(1,2-dicarboxyethyl)-AMP = fumarate + AMP [RHEA:16853]
